A KEGG organism pathway
Organism: Pelagibacterium halotolerans (Prokaryotes > Bacteria > Alphaproteobacteria > Pelagibacterium)
Projected from a reference pathway through KEGG orthologs, so not all of it need apply to this organism.

[Reaction sequence 1 (genes listed for only part of it)]
1) Malonyl-[acyl-carrier protein] => Malonyl-[acp] methyl ester. Reaction R09543. No gene is listed for this step.
2) Malonyl-[acp] methyl ester => 3-Ketoglutaryl-[acp] methyl ester. Malonyl-[acp] methyl ester + Malonyl-[acyl-carrier protein] <=> 3-Ketoglutaryl-[acp] methyl ester + CO2 + Acyl-carrier protein (R10115, EC 2.3.1.179, 2.3.1.41). Catalysed by 3-oxoacyl-[acyl-carrier-protein] synthase I: KKY_3430; 3-oxoacyl-[acyl-carrier-protein] synthase II: KKY_1016, KKY_1839.
3) 3-Ketoglutaryl-[acp] methyl ester => 3-Hydroxyglutaryl-[acp] methyl ester. 3-Ketoglutaryl-[acp] methyl ester + NADPH + H+ <=> 3-Hydroxyglutaryl-[acp] methyl ester + NADP+ (R10116, EC 1.1.1.100). Catalysed by 3-oxoacyl-[acyl-carrier protein] reductase: KKY_1014, KKY_2569, KKY_3839, KKY_3848, KKY_p1.
4) 3-Hydroxyglutaryl-[acp] methyl ester => Enoylglutaryl-[acp] methyl ester. 3-Hydroxyglutaryl-[acp] methyl ester <=> Enoylglutaryl-[acp] methyl ester + H2O (R10117, EC 4.2.1.59). Catalysed by 3-hydroxyacyl-[acyl-carrier-protein] dehydratase: KKY_1345.
5) Enoylglutaryl-[acp] methyl ester => Glutaryl-[acp] methyl ester. Enoylglutaryl-[acp] methyl ester + NADPH + H+ <=> Glutaryl-[acp] methyl ester + NADP+ (R10118, EC 1.3.1.10). Catalysed by enoyl-[acyl-carrier protein] reductase I: KKY_583.
6) Glutaryl-[acp] methyl ester => 3-Ketopimeloyl-[acp] methyl ester. Glutaryl-[acp] methyl ester + Malonyl-[acyl-carrier protein] <=> 3-Ketopimeloyl-[acp] methyl ester + CO2 + Acyl-carrier protein (R10119, EC 2.3.1.179, 2.3.1.41). Catalysed by 3-oxoacyl-[acyl-carrier-protein] synthase I: KKY_3430; 3-oxoacyl-[acyl-carrier-protein] synthase II: KKY_1016, KKY_1839.
7) 3-Ketopimeloyl-[acp] methyl ester => 3-Hydroxypimeloyl-[acp] methyl ester. 3-Ketopimeloyl-[acp] methyl ester + NADPH + H+ <=> 3-Hydroxypimeloyl-[acp] methyl ester + NADP+ (R10120, EC 1.1.1.100). Catalysed by 3-oxoacyl-[acyl-carrier protein] reductase: KKY_1014, KKY_2569, KKY_3839, KKY_3848, KKY_p1.
8) 3-Hydroxypimeloyl-[acp] methyl ester => Enoylpimeloyl-[acp] methyl ester. 3-Hydroxypimeloyl-[acp] methyl ester <=> Enoylpimeloyl-[acp] methyl ester + H2O (R10121, EC 4.2.1.59). Catalysed by 3-hydroxyacyl-[acyl-carrier-protein] dehydratase: KKY_1345.
9) Enoylpimeloyl-[acp] methyl ester => Pimeloyl-[acyl-carrier protein] methyl ester. Enoylpimeloyl-[acp] methyl ester + NADPH + H+ <=> Pimeloyl-[acyl-carrier protein] methyl ester + NADP+ (R10122, EC 1.3.1.10). Catalysed by enoyl-[acyl-carrier protein] reductase I: KKY_583.
10) Pimeloyl-[acyl-carrier protein] methyl ester => Pimeloyl-[acyl-carrier protein]. Reaction R09725. No gene is listed for this step.

[Further reactions]
* Biotin => Biotinyl-5'-AMP. ATP + Biotin <=> Diphosphate + Biotinyl-5'-AMP (R01074, EC 6.3.4.15). Catalysed by BirA family transcriptional regulator, biotin operon repressor / biotin---[acetyl-CoA-carboxylase] ligase: KKY_1329.
* Biotinyl-5'-AMP => Holo-[carboxylase]. Biotinyl-5'-AMP + Apo-[carboxylase] <=> AMP + Holo-[carboxylase] (R05145, EC 6.3.4.15). Catalysed by BirA family transcriptional regulator, biotin operon repressor / biotin---[acetyl-CoA-carboxylase] ligase: KKY_1329.

Name of this pathway: Biotin metabolism - Pelagibacterium halotolerans
KEGG pathway phl00780
Class: Metabolism > Metabolism of cofactors and vitamins
